5-methoxycarbonylmethyl-2-thiouridine-tRNA biosynthesis in Daphnia hispanica

Class: tRNA modification. Proteins placed by automatic annotation (unreviewed entries).

Member: tRNA carboxymethyluridine synthase (EC 2.3.1.311). Genes: EOG090X02DF (A0A4Y7M1Q5)
  uridine(34) in tRNA + acetyl-CoA + S-adenosyl-L-methionine + H2O = 5-(carboxymethyl)uridine(34) in tRNA + 5'-deoxyadenosine + L-methionine + CoA + 2 H(+) [RHEA:61020]
